One subsystem of EMBL GEMs Mycobacterium genavense ATCC 51234, a genome-scale metabolic model of Mycobacterium genavense ATCC 51234: 4 reactions and 4 genes.
The model file names no subsystems; reactions are grouped by the subsystem or pathway that their identifiers have in BiGG, VMH, KEGG or MetaCyc, so a group may be only a fragment of its pathway.

reaction | equation | compartment | EC | gene rule | PMID
2 Methylprop 2 enoyl CoA  2 Methylbut 2 enoyl CoA | H2O + Trans-2-Methylbut-2-enoyl-CoA <-> (S)-3-Hydroxy-2-methylbutyryl-CoA | cytosol | 4.2.1.17 | WP_025736208.1 or WP_025737982.1 | -
3 hydroxyacyl CoA dehydrogenase  2 Methylacetoacetyl CoA | NAD+ + (S)-3-Hydroxy-2-methylbutyryl-CoA <-> H+ + NADH + 2-Methyl-3-acetoacetyl-CoA | cytosol | 1.1.1.35 | - | -
2-Methylacetyl-CoA thiolase | CoA + 2-Methyl-3-acetoacetyl-CoA -> Acetyl-CoA + Propanoyl-CoA | cytosol | 2.3.1.9 | WP_025735210.1 or WP_025738401.1 | -
2-oxoisovalerate dehydrogenase (acylating; 3-methyl-2-oxopentanoate) | (S)-3-Methyl-2-oxopentanoate + CoA + NAD+ -> CO2 + NADH + 2-Methylbutanoyl-CoA | cytosol | 1.2.1.25 | - | -

Subsystem: Valine, leucine and isoleucine degradation